MapMan bin: Cell cycle organisation > mitosis and meiosis > sister chromatid separation > cohesin dissociation > centromeric cohesion protection factor (SGO)
Species: Malus domestica
Database: MapMan bin assignment (PLAZA 5.0)
Identifier: 13.3.4.4.2
Parent bin: Cell cycle organisation > mitosis and meiosis > sister chromatid separation > cohesin dissociation

Genes assigned to this bin (4):
MD01G1100300, MD03G1126800, MD07G1167400, MD11G1147400
